Organism: Daucus carota
Source: MapMan bin assignment (PLAZA 5.0)

Genes assigned to this bin (1):
- DCAR_019382

MapMan bin: RNA biosynthesis > DNA-dependent RNA polymerase (Pol) complexes > Pol I catalytic components > subunit 2
Identifier: 15.1.1.2
Parent bin: RNA biosynthesis > DNA-dependent RNA polymerase (Pol) complexes > Pol I catalytic components
